One subsystem of EMBL GEMs Smaragdicoccus niigatensis DSM 44881 NBRC 103563, a genome-scale metabolic model of Smaragdicoccus niigatensis DSM 44881 NBRC 103563: 4 reactions and 1 gene.
The model file names no subsystems; reactions are grouped by the subsystem or pathway that their identifiers have in BiGG, VMH, KEGG or MetaCyc, so a group may be only a fragment of its pathway.

1. DCPDPS
   Farnesyl diphosphate + 7 Isopentenyl diphosphate → 7 Diphosphate + (E,E,E,E,E,E,E,Z,Z) Decaprenyl diphosphate  (cytosol)

2. UDPDPS2
   Isopentenyl diphosphate + (E,E,E,E,E,E,E,Z,Z) Decaprenyl diphosphate → Diphosphate + Undecaprenyl diphosphate  (cytosol)
   Genes: WP_051090824.1

3. Decaprenyl synthase, EC 2.5.1.91
   Farnesyl diphosphate + 7 Isopentenyl diphosphate → 7 Diphosphate + All trans Decaprenyl diphosphate  (cytosol)

4. Undecaprenyl-diphosphate synthase
   Isopentenyl diphosphate + All trans Decaprenyl diphosphate → Diphosphate + Undecaprenyl diphosphate  (cytosol)
   Genes: WP_051090824.1

Subsystem: Polyprenyl Metabolism